Pathway: Sulfur relay system - Orbus mooreae
KEGG pathway omo04122
Organism: Orbus mooreae (Prokaryotes > Bacteria > other Gammaproteobacteria > Orbus)
Genes are placed on KEGG's reference pathway by orthology. The organism may not use every step.
Class: Genetic Information Processing > Folding, sorting and degradation

Ubiquitin and ubiquitin-like proteins (Ubls) are signalling messengers that control many cellular functions, such as cell proliferation, apoptosis, and DNA repair. It is suggested that Ub-protein modification evolved from prokaryotic sulfurtransfer systems. Molybdenum cofactor (Moco) and thiamin are sulfur-containing cofactors whose biosynthesis includes a key sulfur transfer step that uses unique sulfur carrier proteins, MoaD and ThiS. Ubiquitin, MoaD, and ThiS are all structurally related proteins whose C-termini are activated through adenylation by homologous E1-like enzymes. s2T biosynthesis may share similar chemistry with Moco and thiamin synthesis. In Saccharomyces cerevisiae, Urm1 and Uba4 function as part of a ubl protein conjugation system, though they have sequence homology to bacterial sulfur-transfer enzymes and the ability to function in sulfur transfer.

## Interactions and regulation (reference wiring, genes placed by orthology)
* Key: -> activation, -| inhibition, => induced expression, =| repressed expression, --- binding, -+- dissociation, ..> indirect effect, -/- lost interaction, ... state change.
* RHO11_11835 [iscS] -> tusA
* tusA -> tusD
* tusD -> tusC; RHO11_04350 [tusE]
* RHO11_04350 [tusE] -> mnmA (binding/association)
* moaD --- RHO11_02960 [moeB]
* moaD -> moaE
* RHO11_11835 [iscS] -> RHO11_02960 [moeB]
* tusB -> tusC
* RHO11_11835 [iscS] -> thiI

## Genes
* RHO11_11835: IscS subfamily cysteine desulfurase [K04487; EC 2.8.1.7]
* tusA (RHO11_12040): (GenBank) sulfurtransferase TusA [K04085; EC 2.8.1.-]
* tusB (RHO11_11625): (GenBank) sulfurtransferase complex subunit TusB [K07237]
* tusC (RHO11_09660): (GenBank) sulfurtransferase complex subunit TusC [K07236]
* tusD (RHO11_09665): (GenBank) sulfurtransferase complex subunit TusD [K07235; EC 2.8.1.-]
* RHO11_04350: TusE/DsrC/DsvC family sulfur relay protein [K11179; EC 2.8.1.-]
* mnmA (RHO11_00470): (GenBank) tRNA 2-thiouridine(34) synthase MnmA [K00566; EC 2.8.1.13]
* moaE (RHO11_06370): (GenBank) molybdopterin synthase catalytic subunit MoaE [K03635; EC 2.8.1.12]
* moaA (RHO11_11170): (GenBank) GTP 3',8-cyclase MoaA [K03639; EC 4.1.99.22]
* moaD (RHO11_06375): (GenBank) molybdopterin synthase sulfur carrier subunit [K03636]
* RHO11_02960: molybdopterin-synthase adenylyltransferase MoeB [K21029; EC 2.7.7.80]
* moaC (RHO11_06380): (GenBank) cyclic pyranopterin monophosphate synthase MoaC [K03637; EC 4.6.1.17]
* mog (RHO11_12245): (GenBank) molybdopterin adenylyltransferase [K03831; EC 2.7.7.75]
* thiI (RHO11_07515): (GenBank) tRNA uracil 4-sulfurtransferase ThiI [K03151; EC 2.8.1.4]
